Organism: Pontibacter diazotrophicus. Proteins placed by automatic annotation (unreviewed entries).

Member: thymidylate synthase (EC 2.1.1.45). Genes: thyA (DXT99_03750, A0A3D8LFZ3)
  dUMP + (6R)-5,10-methylene-5,6,7,8-tetrahydrofolate = 7,8-dihydrofolate + dTMP [RHEA:12104]

Pathway: dTTP biosynthesis (pyrimidine metabolism) in Pontibacter diazotrophicus.
